Ubiquinone biosynthesis in Leptosomus discolor

Class: Cofactor biosynthesis. Proteins placed by automatic annotation (unreviewed entries).

Member: 4-hydroxybenzoate polyprenyltransferase (EC 2.5.1.39). Genes: N330_12773 (A0A091Q6I2)
  all-trans-decaprenyl diphosphate + 4-hydroxybenzoate = 4-hydroxy-3-(all-trans-decaprenyl)benzoate + diphosphate [RHEA:44564]
  menadiol + (2E,6E,10E)-geranylgeranyl diphosphate = menaquinol-4 + diphosphate [RHEA:74083]
Other members. Genes: N330_04818 (A0A091Q1P9), N330_09964 (A0A091QSD4)
